# Vesicle trafficking > endocytic trafficking > ESCRT-mediated sorting > ESCRT-I complex > component VPS37

Organism: Allium sativum
Source: MapMan bin assignment (PLAZA 5.0)

Genes assigned to this bin (4):
- Asa3G02041
- Asa6G05071
- Asa4G05093
- Asa3G02040

Identifier: 22.4.1.1.3
Parent bin: Vesicle trafficking > endocytic trafficking > ESCRT-mediated sorting > ESCRT-I complex
